Pathway: Arginine biosynthesis - Nakamurella antarctica
KEGG pathway nak00220
Organism: Nakamurella antarctica (Prokaryotes > Bacteria > Actinomycetota > Nakamurella)
The steps and any description are KEGG's general ones. This genome's genes are matched to them by orthology.
Class: Metabolism > Amino acid metabolism

Ornithine biosynthesis, glutamate => ornithine (module M00028, complete in this genome):
1) L-Glutamate => N-Acetyl-L-glutamate. Acetyl-CoA + L-Glutamate <=> CoA + N-Acetyl-L-glutamate (R00259, EC 2.3.1.1). Catalysed by amino-acid N-acetyltransferase: EH165_07130; glutamate N-acetyltransferase / amino-acid N-acetyltransferase: argJ (EH165_04745); N-acetylglutamate synthase: EH165_06640.
2) N-Acetyl-L-glutamate => N-Acetyl-L-glutamate 5-phosphate. ATP + N-Acetyl-L-glutamate <=> ADP + N-Acetyl-L-glutamate 5-phosphate (R02649, EC 2.7.2.8). Catalysed by acetylglutamate kinase: argB (EH165_04750).
3) N-Acetyl-L-glutamate 5-phosphate => N-Acetyl-L-glutamate 5-semialdehyde. N-Acetyl-L-glutamate 5-semialdehyde + Orthophosphate + NADP+ <=> N-Acetyl-L-glutamate 5-phosphate + NADPH + H+ (R03443, EC 1.2.1.38). Catalysed by N-acetyl-gamma-glutamyl-phosphate reductase: EH165_04740.
4) N-Acetyl-L-glutamate 5-semialdehyde => N-Acetylornithine. N-Acetylornithine + 2-Oxoglutarate <=> N-Acetyl-L-glutamate 5-semialdehyde + L-Glutamate (R02283, EC 2.6.1.11). Catalysed by acetylornithine/N-succinyldiaminopimelate aminotransferase: EH165_04755.
5) N-Acetylornithine => L-Ornithine. N-Acetylornithine + H2O <=> Acetate + L-Ornithine (R00669, EC 3.5.1.16). Catalysed by acetylornithine deacetylase: EH165_11070. Alternatively: N-Acetylornithine + L-Glutamate <=> L-Ornithine + N-Acetyl-L-glutamate (R02282, EC 2.3.1.35). Catalysed by glutamate N-acetyltransferase / amino-acid N-acetyltransferase: argJ.

Arginine biosynthesis, ornithine => arginine (module M00844, complete in this genome):
1) Carbamoyl phosphate + L-Ornithine => L-Citrulline. Carbamoyl phosphate + L-Ornithine <=> Orthophosphate + L-Citrulline (R01398, EC 2.1.3.3). Catalysed by ornithine carbamoyltransferase: argF (EH165_04760).
2) L-Citrulline + L-Aspartate => N-(L-Arginino)succinate. ATP + L-Citrulline + L-Aspartate <=> AMP + Diphosphate + N-(L-Arginino)succinate (R01954, EC 6.3.4.5). Catalysed by argininosuccinate synthase: EH165_07330.
3) N-(L-Arginino)succinate => L-Arginine + Fumarate. N-(L-Arginino)succinate <=> Fumarate + L-Arginine (R01086, EC 4.3.2.1). Catalysed by argininosuccinate lyase: argH (EH165_04770).

Ornithine-ammonia cycle (module M00978, partly present):
1) Ammonia => L-Glutamine. ATP + L-Glutamate + Ammonia <=> ADP + Orthophosphate + L-Glutamine (R00253, EC 6.3.1.2). Catalysed by glutamine synthetase: glnA (EH165_06025), EH165_02725, glnA (EH165_09010).
2) L-Glutamine => Carbamoyl phosphate. 2 ATP + L-Glutamine + HCO3- + H2O <=> 2 ADP + Orthophosphate + L-Glutamate + Carbamoyl phosphate (R00575, EC 6.3.5.5). Catalysed by carbamoyl-phosphate synthase large subunit: EH165_04135; carbamoyl-phosphate synthase small subunit: EH165_04130.
3) Carbamoyl phosphate => L-Citrulline. Reaction R01398 (argF), as in step 1 of module M00844.
4) L-Citrulline => N-(L-Arginino)succinate. Reaction R01954 (EH165_07330), as in step 2 of module M00844.
5) N-(L-Arginino)succinate => L-Arginine. Reaction R01086 (argH), as in step 3 of module M00844.
6) L-Arginine => CO2 + Ammonia. Reaction R13308. No gene is listed for this step.

Further reactions:
* N-Acetyl-L-citrulline => L-Citrulline. N-Acetyl-L-citrulline + H2O <=> Acetate + L-Citrulline (R09107, EC 3.5.1.16). Catalysed by acetylornithine deacetylase: EH165_11070.
* L-Glutamate <=> Ammonia. L-Glutamate + NAD+ + H2O <=> 2-Oxoglutarate + Ammonia + NADH + H+ (R00243, EC 1.4.1.2). Catalysed by glutamate dehydrogenase: EH165_09340.
* L-Glutamate <=> Ammonia. L-Glutamate + NADP+ + H2O <=> 2-Oxoglutarate + Ammonia + NADPH + H+ (R00248, EC 1.4.1.4). Catalysed by glutamate dehydrogenase (NADP+): EH165_06765.
* L-Glutamine => Ammonia. L-Glutamine + H2O <=> L-Glutamate + Ammonia (R00256, EC 3.5.1.2, 6.3.5.5). Catalysed by carbamoyl-phosphate synthase large subunit: EH165_04135; carbamoyl-phosphate synthase small subunit: EH165_04130; phosphoribosylformylglycinamidine synthase subunit PurQ / glutaminase: purQ (EH165_13825).

Compounds on the reference map, across all species:
CO2; Ammonia; L-Glutamate; 2-Oxoglutarate; L-Aspartate; L-Arginine; L-Glutamine; L-Ornithine; Urea; Fumarate; Carbamoyl phosphate; L-Citrulline; N-Acetylornithine; N-Acetyl-L-glutamate; Urea-1-carboxylate; N-Acetyl-L-glutamate 5-semialdehyde; N-(L-Arginino)succinate; N-Acetyl-L-glutamate 5-phosphate; N-Acetyl-L-citrulline; LysW-L-glutamate; LysW-L-glutamyl 5-phosphate; LysW-L-glutamate 5-semialdehyde; LysW-L-ornithine

Modules complete in this genome:
* Ornithine biosynthesis, glutamate => ornithine (M00028)
* Arginine biosynthesis, ornithine => arginine (M00844)

Related pathways:
* Citrate cycle (TCA cycle); Pyrimidine metabolism; Alanine, aspartate and glutamate metabolism; Arginine and proline metabolism; D-Amino acid metabolism; Nitrogen metabolism
